MapMan bin: Multi-process regulation > UPR (Unfolded Protein Response) signalling > S1P/S2P-bZIP17/28 pathway > transcription factor protease (S2P)
Species: Secale cereale
Database: MapMan bin assignment (PLAZA 5.0)
Identifier: 27.11.2.2
Parent bin: Multi-process regulation > UPR (Unfolded Protein Response) signalling > S1P/S2P-bZIP17/28 pathway

Genes assigned to this bin (2):
- GWHGASIY015373
- GWHGASIY015376
